L-threonine degradation via oxydo-reductase pathway in Microbacterium mangrovi

Class: Amino-acid degradation. Proteins placed by automatic annotation (unreviewed entries).

Sub-pathway: glycine from L-threonine
Step 2 of 2: glycine C-acetyltransferase (EC 2.3.1.29). Genes: kbl (LK09_04240, A0A0B2A990)
  glycine + acetyl-CoA = (2S)-2-amino-3-oxobutanoate + CoA [RHEA:20736]
